Organism: Magnetospirillum gryphiswaldense MSR-1. Proteins placed by automatic annotation (unreviewed entries).

Sub-pathway: dUMP from dCTP (dUTP route)
Step 1 of 2: dCTP deaminase (EC 3.5.4.13). Genes: dcd (MGMSRv2__0336, V6EZS5)
  dCTP + H2O + H(+) = dUTP + NH4(+) [RHEA:22680]
Step 2 of 2: dUTP diphosphatase (EC 3.6.1.23). Genes: dut (MGMSRv2__2889, V6F3S7)
  dUTP + H2O = dUMP + diphosphate + H(+) [RHEA:10248]

Pathway: dUMP biosynthesis (pyrimidine metabolism) in Magnetospirillum gryphiswaldense MSR-1.
